TRNA-queuosine biosynthesis in Hoyosella subflava DQS3-9A1

Class: tRNA modification. Proteins placed by automatic annotation (unreviewed entries).

Member: tRNA-guanosine(34) preQ1 transglycosylase (EC 2.4.2.29). Genes: tgt (AS9A_0205, F6EF86)
  7-aminomethyl-7-carbaguanine + guanosine(34) in tRNA = 7-aminomethyl-7-carbaguanosine(34) in tRNA + guanine [RHEA:24104]
